Cytokinins-O-glucoside biosynthesis

Organism: Triticum turgidum
Source: Plant Reactome R-TTU-1119473; GO: cytokinin biosynthetic process (GO:0009691)

Inferred computationally, by protein orthology, from the curated rice pathway; names of forms and residue numbers follow that pathway's proteins.

Parent pathway: Hormone signaling, transport, and metabolism

Steps (the source gives no order):

Reaction 1: trans-zeatin+UDP-D-glucose->trans-zeatin-O-glucoside+UDP
Reaction: trans-zeatin + UDP-Glc -> trans-zeatin-O-glucoside + UDP
Location: cytosol
Enzyme or catalyst: Trans-zeatin O-beta-D-glucosyltransferase, trans-zeatin O-beta-D-glucosyltransferase activity (EC 2.4.1.203)
Where:
  UDP-Glc = UDP-alpha-D-glucose(2-)
  Trans-zeatin O-beta-D-glucosyltransferase = any of Homologues of UDP-glucoronosyl and UDP-glucosyl transferase (LOC_OS02G11640.1), Homologues of cytokinin-N-glucosyltransferase (LOC_OS07G13800.1), TRITD5Bv1G234740, Homologues of cytokinin-N-glucosyltransferase 1 (LOC_OS07G13634.1), Homologues of cytokinin-N-glucosyltransferase 1 (LOC_OS11G25454.1), Homologues of cytokinin-O-glucosyltransferase 2 (LOC_OS02G28900.1), Homologues of cytokinin-O-glucosyltransferase 2 (LOC_OS02G36840.1), Homologues of cytokinin-O-glucosyltransferase 2 (LOC_OS02G51930.1), Homologues of cytokinin-O-glucosyltransferase 2 (LOC_OS04G25370.1), Homologues of cytokinin-O-glucosyltransferase 2 (LOC_OS04G25490.1), Homologues of cytokinin-O-glucosyltransferase 2 (LOC_OS04G25800.1), Homologues of cytokinin-O-glucosyltransferase 2 (LOC_OS04G37820.1), Homologues of flavonol-3-O-glycoside-7-O-glucosyltransferase 1 (LOC_OS01G08090.1)
  Homologues of UDP-glucoronosyl and UDP-glucosyl transferase (LOC_OS02G11640.1) = any of TRITD4Av1G204340, TRITD4Av1G204350, TRITD2Bv1G002730, TRITD4Bv1G000070, TRITD4Bv1G000080
  Homologues of cytokinin-N-glucosyltransferase (LOC_OS07G13800.1) = any of TRITD3Bv1G252860, TRITD3Av1G259280
  Homologues of cytokinin-N-glucosyltransferase 1 (LOC_OS07G13634.1) = any of TRITD3Av1G276950, TRITD0Uv1G026760, TRITD3Av1G276070, TRITD3Av1G277060, TRITD3Bv1G272750, TRITD3Bv1G272830
  Homologues of cytokinin-N-glucosyltransferase 1 (LOC_OS11G25454.1) = any of TRITD7Bv1G207970, TRITD7Av1G257700, TRITD7Av1G257740
  Homologues of cytokinin-O-glucosyltransferase 2 (LOC_OS02G28900.1) = any of TRITD5Bv1G143750, TRITD5Av1G154990, TRITD5Bv1G143800, TRITD5Av1G182270
  Homologues of cytokinin-O-glucosyltransferase 2 (LOC_OS02G36840.1) = any of TRITD5Bv1G170730, TRITD5Av1G180570, TRITD7Av1G004450
  Homologues of cytokinin-O-glucosyltransferase 2 (LOC_OS02G51930.1) = any of TRITD3Av1G030540, TRITD6Av1G198950, TRITD6Av1G205070, TRITD6Bv1G200380, TRITD6Av1G194030, TRITD3Bv1G035790, TRITD6Bv1G186300
  Homologues of cytokinin-O-glucosyltransferase 2 (LOC_OS04G25370.1) = any of TRITD6Bv1G210060, TRITD6Av1G212850
  Homologues of cytokinin-O-glucosyltransferase 2 (LOC_OS04G25490.1) = any of TRITD7Av1G013500, TRITD4Av1G248900, TRITD7Av1G013810, TRITD2Av1G160200, TRITD7Av1G013470, TRITD4Av1G249300, TRITD3Bv1G081730, TRITD4Av1G249370, TRITD7Av1G013510, TRITD4Av1G248840
  Homologues of cytokinin-O-glucosyltransferase 2 (LOC_OS04G25800.1) = any of TRITD1Bv1G129010, TRITD1Av1G134920
  Homologues of cytokinin-O-glucosyltransferase 2 (LOC_OS04G37820.1) = any of TRITD2Av1G194050, TRITD2Bv1G159950
  Homologues of flavonol-3-O-glycoside-7-O-glucosyltransferase 1 (LOC_OS01G08090.1) = any of TRITD3Av1G043320, TRITD3Bv1G051490, TRITD3Av1G043260, TRITD3Bv1G051660, TRITD3Av1G043110, TRITD3Bv1G051800

Reaction 2: dihydrozeatin+UDP-D-glucose->dihydrozeatin-O-glucoside+UDP
Reaction: dihydrozeatin + UDP-Glc -> dihydrozeatin-O-glucoside + UDP
Location: cytosol
Enzyme or catalyst: Trans-zeatin O-beta-D-glucosyltransferase, glycosyltransferase activity (EC 2.4)

Reaction 3: cis-zeatin+UDP-D-glucose->cis-zeatin-O-glucoside+UDP
Reaction: cis-zeatin + UDP-Glc -> cis-zeatin-O-glucoside + UDP
Location: cytosol
Enzyme or catalyst: Cis-zeatin O-beta-D-glucosyltransferase, cis-zeatin O-beta-D-glucosyltransferase activity (EC 2.4.1.215)
Where:
  Cis-zeatin O-beta-D-glucosyltransferase = any of Homologues of UDP-glucoronosyl and UDP-glucosyl transferase (LOC_OS02G11640.1), TRITD5Bv1G234740, Homologues of cytokinin-N-glucosyltransferase 1 (LOC_OS11G25454.1), Homologues of cytokinin-O-glucosyltransferase 2 (LOC_OS02G28900.1), Homologues of cytokinin-O-glucosyltransferase 2 (LOC_OS02G36840.1), Homologues of cytokinin-O-glucosyltransferase 2 (LOC_OS02G51930.1), Homologues of cytokinin-O-glucosyltransferase 2 (LOC_OS04G25370.1), Homologues of cytokinin-O-glucosyltransferase 2 (LOC_OS04G25490.1), Homologues of cytokinin-O-glucosyltransferase 2 (LOC_OS04G25800.1), Homologues of cytokinin-O-glucosyltransferase 2 (LOC_OS04G37820.1), Homologues of flavonol-3-O-glycoside-7-O-glucosyltransferase 1 (LOC_OS01G08090.1)

Reaction 4: dihydrozeatin-9-N-glucoside+UDP-D-glucose->dihydrozeatin-9-N-glucoside-O-glucoside+UDP
Reaction: dihydrozeatin-9-N-glucoside + UDP-Glc -> dihydrozeatin-9-N-glucoside-O-glucoside + UDP
Location: cytosol
Enzyme or catalyst: Trans-zeatin O-beta-D-glucosyltransferase, glycosyltransferase activity (EC 2.4)
Where:
  dihydrozeatin-9-N-glucoside = 9-(alpha-D-glucosyl)dihydrozeatin

Members (53): TRITD0Uv1G026760, TRITD1Av1G134920, TRITD1Bv1G129010, TRITD2Av1G160200, TRITD2Av1G194050, TRITD2Bv1G002730, TRITD2Bv1G159950, TRITD3Av1G030540, TRITD3Av1G043110, TRITD3Av1G043260, TRITD3Av1G043320, TRITD3Av1G259280, TRITD3Av1G276070, TRITD3Av1G276950, TRITD3Av1G277060, TRITD3Bv1G035790, TRITD3Bv1G051490, TRITD3Bv1G051660, TRITD3Bv1G051800, TRITD3Bv1G081730, TRITD3Bv1G252860, TRITD3Bv1G272750, TRITD3Bv1G272830, TRITD4Av1G204340, TRITD4Av1G204350, TRITD4Av1G248840, TRITD4Av1G248900, TRITD4Av1G249300, TRITD4Av1G249370, TRITD4Bv1G000070, TRITD4Bv1G000080, TRITD5Av1G154990, TRITD5Av1G180570, TRITD5Av1G182270, TRITD5Bv1G143750, TRITD5Bv1G143800, TRITD5Bv1G170730, TRITD5Bv1G234740, TRITD6Av1G194030, TRITD6Av1G198950, TRITD6Av1G205070, TRITD6Av1G212850, TRITD6Bv1G186300, TRITD6Bv1G200380, TRITD6Bv1G210060, TRITD7Av1G004450, TRITD7Av1G013470, TRITD7Av1G013500, TRITD7Av1G013510, TRITD7Av1G013810, TRITD7Av1G257700, TRITD7Av1G257740, TRITD7Bv1G207970